A KEGG organism pathway
Organism: Leucobacter sp. HNU (Prokaryotes > Bacteria > Actinomycetota > Leucobacter)
Projected from a reference pathway through KEGG orthologs, so not all of it need apply to this organism.
Only part of this genome's gene assignments is listed here.

[Interactions and regulation (reference wiring, genes placed by orthology)]
- Orthophosphate is linked to AB3K78_01590 [senX3] (relation type not given).
- mtrB activates mtrA by phosphorylation.
- mtrA induces expression of dnaA.

[Genes]
- cydB (AB3K78_06650): cytochrome bd ubiquinol oxidase subunit II [K00426; EC 7.1.1.7]
- wecB (AB3K78_09265): UDP-N-acetylglucosamine 2-epimerase (non-hydrolysing) [K01791; EC 5.1.3.14]
- wecB (AB3K78_12785): UDP-N-acetylglucosamine 2-epimerase (non-hydrolysing) [K01791; EC 5.1.3.14]
- wecB (AB3K78_14670): UDP-N-acetylglucosamine 2-epimerase (non-hydrolysing) [K01791; EC 5.1.3.14]
- AB3K78_10890: glutamine synthetase family protein [K01915; EC 6.3.1.2]
- pstS (AB3K78_01515): phosphate transport system substrate-binding protein [K02040]
- dnaA (AB3K78_14380): chromosomal replication initiator protein [K02313]
- mtrB (AB3K78_12660): two-component system, OmpR family, sensor histidine kinase MtrB [K07654; EC 2.7.13.3]
- mtrA (AB3K78_12665): two-component system, OmpR family, response regulator MtrA [K07670]
- AB3K78_01590: sensor histidine kinase [K07768; EC 2.7.13.3]
- AB3K78_11330: endonuclease/exonuclease/phosphatase family protein [K18353]

The pathway described above: Two-component system - Leucobacter sp. HNU
KEGG pathway leuc02020
Class: Environmental Information Processing > Signal transduction
